Integrated stress response (ISR) signaling pathway - Xanthomonas vasicola pv. vasculorum
KEGG pathway xva04156
Organism: Xanthomonas vasicola pv. vasculorum (Prokaryotes > Bacteria > other Gammaproteobacteria > Xanthomonas)
Genes are placed on KEGG's reference pathway by orthology. The organism may not use every step.
Class: Cellular Processes > Cell growth and death

[Genes]
  C7V42_06865: molecular chaperone HtpG [K04079]
  C7V42_09570: molecular chaperone HtpG [K04079]
  C7V42_02555: tRNA-Met [K14230]
  C7V42_13680: tRNA-Met [K14230]
  C7V42_19460: tRNA-Met [K14230]
  C7V42_08230: molecular chaperone DnaK [K04043]
  groL (C7V42_02795): chaperonin GroEL [K04077; EC 5.6.1.7]
